Organism: Anaerobacillus alkalidiazotrophicus. Proteins placed by automatic annotation (unreviewed entries).

Sub-pathway: (S)-dihydroorotate from bicarbonate
Step 1 of 3: carbamoyl-phosphate synthase (glutamine-hydrolyzing) (EC 6.3.5.5); glutaminase (EC 3.5.1.2). Genes: carA (BKP45_19590, A0A1S2LZ76), carA (BKP45_12900, A0A1S2M225)
  hydrogencarbonate + L-glutamine + 2 ATP + H2O = carbamoyl phosphate + L-glutamate + 2 ADP + phosphate + 2 H(+) [RHEA:18633]
  L-glutamine + H2O = L-glutamate + NH4(+) [RHEA:15889]
Step 1 of 3: carbamoyl-phosphate synthase (glutamine-hydrolyzing) (EC 6.3.5.5); carbamoyl-phosphate synthase (ammonia) (EC 6.3.4.16). Genes: carB (BKP45_19595, A0A1S2LZ71), carB (BKP45_12905, A0A1S2M642)
  hydrogencarbonate + L-glutamine + 2 ATP + H2O = carbamoyl phosphate + L-glutamate + 2 ADP + phosphate + 2 H(+) [RHEA:18633]
  hydrogencarbonate + NH4(+) + 2 ATP = carbamoyl phosphate + 2 ADP + phosphate + 2 H(+) [RHEA:18029]
Step 2 of 3: aspartate carbamoyltransferase (EC 2.1.3.2). Genes: pyrB (BKP45_19580, A0A1S2LZI4)
  carbamoyl phosphate + L-aspartate = N-carbamoyl-L-aspartate + phosphate + H(+) [RHEA:20013]
Step 3 of 3: dihydroorotase (EC 3.5.2.3). Genes: pyrC (BKP45_19585, A0A1S2M1G5)
  (S)-dihydroorotate + H2O = N-carbamoyl-L-aspartate + H(+) [RHEA:24296]

Sub-pathway: orotate from (S)-dihydroorotate (NAD(+) route)
Step 1 of 1: dihydroorotate dehydrogenase (NAD(+)) (EC 1.3.1.14). Genes: pyrD (BKP45_19605, A0A1S2LZ74)
  (S)-dihydroorotate + NAD(+) = orotate + NADH + H(+) [RHEA:13513]
  (S)-dihydroorotate + A = orotate + AH2 [RHEA:18073]

Sub-pathway: UMP from orotate
Step 1 of 2: orotate phosphoribosyltransferase (EC 2.4.2.10). Genes: pyrE (BKP45_19615, A0A1S2LZW1)
  orotidine 5'-phosphate + diphosphate = orotate + 5-phospho-alpha-D-ribose 1-diphosphate [RHEA:10380]
Step 2 of 2: orotidine-5'-phosphate decarboxylase (EC 4.1.1.23). Genes: pyrF (BKP45_19610, A0A1S2LZ75)
  orotidine 5'-phosphate + H(+) = UMP + CO2 [RHEA:11596]

Not placed at a step:
Other members. Genes: pyrK (BKP45_19600, A0A1S2LZU0)

Pathway: UMP biosynthesis via de novo pathway (pyrimidine metabolism) in Anaerobacillus alkalidiazotrophicus.
